Chlorocyclohexane and chlorobenzene degradation in Vagococcus vulneris
Subsystem of 1977869.3 (emmamglass/ProbioticsAndWomensHealth), a genome-scale metabolic model of Vagococcus vulneris. It holds 12 reactions and 6 genes.
The model file names no subsystems; reactions are grouped by the subsystem or pathway that their identifiers have in BiGG, VMH, KEGG or MetaCyc, so a group may be only a fragment of its pathway.
Gene identifiers with a prefix, such as vpi:BW732_04345, appear to be sequence matches in KEGG and can belong to other species.

- Chloroacetic acid + H2O ⇌ Cl- + Glycolate + H+ in the cytosol. Chloroacetic acid halidohydrolase (EC 3.8.1.2, 3.8.1.3), encoded by vpi:BW732_04345 or gym:GYMC10_4460.
- O2 + 2,6-Dichlorohydroquinone + H2O ⇌ 2-Chloromaleylacetate + 2 H+ + Cl- in the cytosol. 26DICHDIOX-RXN (EC 1.13.11.-), encoded by spmi:K663_19888.
- 2,4,5-Trichloro-2,5-cyclohexadiene-1-ol + H2O ⇌ 2,5-Dichloro-2,5-cyclohexadiene-1,4-diol + H+ + Cl- in the cytosol. LINB2-RXN (EC 3.8.1.5), encoded by dia:Dtpsy_1592.
- 1,3,4,6-Tetrachloro-1,4-cyclohexadiene + H2O ⇌ H+ + Cl- + 2,4,5-Trichloro-2,5-cyclohexadiene-1-ol in the cytosol. 1,3,4,6-Tetrachloro-1,4-cyclohexadiene chlorohydrolase (EC 3.8.1.5), encoded by dia:Dtpsy_1592.
- beta-BHC + H2O ⇌ beta-2,3,4,5,6-Pentachlorocyclohexanol + H+ + Cl- in the cytosol. beta-hexachlorocyclohexane halidohydrolase (EC 3.8.1.5), encoded by dia:Dtpsy_1592.
- H2O + beta-2,3,4,5,6-Pentachlorocyclohexanol ⇌ beta-2,3,5,6-Tetrachloro-1,4-cyclohexanediol + H+ + Cl- in the cytosol. beta-2,3,4,5,6-Pentachlorocyclohexanol halidohydrolase (EC 3.8.1.5), encoded by dia:Dtpsy_1592.
- 4-Chlorocatechol + O2 → 5-Chloro-2-hydroxymuconic semialdehyde + H+ in the cytosol. rxn03706 (EC 1.13.11.2), encoded by vpi:BW732_09100.
- trans-4-Carboxymethylenebut-2-en-4-olide + H2O ⇌ Maleylacetate + H+ in the cytosol. 4-carboxymethylenebut-2-en-4-olide lactonohydrolase (EC 3.1.1.45), encoded by dsu:Dsui_0436.
- 4-Carboxymethylenebut-2-en-4-olide + H2O ⇌ H+ + Maleylacetate in the cytosol. 4-Carboxymethylenebut-2-en-4-olide lactonohydrolase (EC 3.1.1.45), encoded by dsu:Dsui_0436.
- 2,5-Dichloro-carboxymethylenebut-2-en-4-olide + H2O → 2,5-Dichloro-4-oxohex-2-enedioate + H+ in the cytosol. 4-carboxymethylenebut-2-en-4-olide lactonohydrolase (EC 3.1.1.45), encoded by dsu:Dsui_0436.
- 2,3,5-Trichlorodienelactone + H2O → 2,3,5-Trichloromaleylacetate + H+ in the cytosol. 2,3,5-trichlorodienelactone lactonohydrolase (EC 3.1.1.45), encoded by dsu:Dsui_0436.
- Protoanemonin + H2O ⇌ cis-Acetylacrylate + H+ in the cytosol. Protoanemonin lactonohydrolase (EC 3.1.1.45), encoded by dsu:Dsui_0436.

Genes: vpi:BW732_04345, gym:GYMC10_4460, spmi:K663_19888, dia:Dtpsy_1592, vpi:BW732_09100, dsu:Dsui_0436